A KEGG organism pathway
Organism: Paraglaciecola sp. T6c (Prokaryotes > Bacteria > other Gammaproteobacteria > Paraglaciecola)
The steps and any description are KEGG's general ones. This genome's genes are matched to them by orthology.

[Reactions]
- Trinitrotoluene => 4-Hydroxylamino-2,6-dinitrotoluene. Trinitrotoluene + 2 NADPH + 2 H+ <=> 4-Hydroxylamino-2,6-dinitrotoluene + 2 NADP+ + H2O (R08014, EC 1.-.-.-). Catalysed by N-ethylmaleimide reductase: Patl_1425.
- Trinitrotoluene => 4-Hydroxylamino-2,6-dinitrotoluene. Trinitrotoluene + 2 NADH + 2 H+ <=> 4-Hydroxylamino-2,6-dinitrotoluene + 2 NAD+ + H2O (R08017, EC 1.-.-.-). Catalysed by N-ethylmaleimide reductase: Patl_1425.
- Trinitrotoluene => 2-Hydroxylamino-4,6-dinitrotoluene. Trinitrotoluene + 2 NADH + 2 H+ <=> 2-Hydroxylamino-4,6-dinitrotoluene + 2 NAD+ + H2O (R08042, EC 1.-.-.-). Catalysed by N-ethylmaleimide reductase: Patl_1425.

Name of this pathway: Nitrotoluene degradation - Paraglaciecola sp. T6c
KEGG pathway pat00633
Class: Metabolism > Xenobiotics biodegradation and metabolism
